Prephenate biosynthesis in Rhodohalobacter barkolensis

Class: Metabolic intermediate biosynthesis. Proteins placed by automatic annotation (unreviewed entries).

Sub-pathway: prephenate from chorismate
Step 1 of 1: chorismate mutase (EC 5.4.99.5); prephenate dehydratase (EC 4.2.1.51). Genes: CWD77_08315 (A0A2N0VH98)
  chorismate = prephenate [RHEA:13897]
  prephenate + H(+) = 3-phenylpyruvate + CO2 + H2O [RHEA:21648]
